STIL
Organism: Homo sapiens
Evidence: text mining, prediction, high-throughput screens or automatic expansion of pathway diagrams; not curated as such by hand
Identifier: Q15468
Protein name: SCL-interrupting locus protein

Text-mined or predicted regulation:
- E2F1 (Transcription factor E2F1) induces transcription of STIL [TFactS, DoRothEA confidence D; PMID 18649360]
- TAL1 (T-cell acute lymphocytic leukemia protein 1) induces transcription of STIL [GEREDB; PMID 17460775]
- Transcription factors without a cited paper, each regulates transcription of STIL: CEBPA, CTCF, ETS1, FOS, FOXA1, STAT1 [PAZAR, DoRothEA confidence D]; DEAF1, GLYR1 [ReMap, DoRothEA confidence D]; E2F4 [ENCODE-proximal, PAZAR, DoRothEA confidence D]; MAFK [ENCODE-distal]
- Phosphorylation at Ser1061 by PLK4 [RLIMS-P; PMID 25342035]
- Phosphorylation at Ser1108 by PLK4 [REACH, RLIMS-P, Sparser; PMID 26101219, 33280275]
- Phosphorylation at Ser1116 by STIL [REACH; PMID 26101219]